Organism: Flavobacterium pallidum. Proteins placed by automatic annotation (unreviewed entries).

Member: 6-carboxytetrahydropterin synthase (EC 4.1.2.50). Genes: HYN49_04045 (A0A2S1SFH1), HYN49_07185 (A0A2S1SH53)
  7,8-dihydroneopterin 3'-triphosphate + H2O = 6-carboxy-5,6,7,8-tetrahydropterin + triphosphate + acetaldehyde + 2 H(+) [RHEA:27966]
Member: 7-carboxy-7-deazaguanine synthase (EC 4.3.99.3). Genes: queE (HYN49_06280, A0A2S1SGJ4)
  6-carboxy-5,6,7,8-tetrahydropterin + H(+) = 7-carboxy-7-carbaguanine + NH4(+) [RHEA:27974]

Pathway: 7-cyano-7-deazaguanine biosynthesis (purine metabolism) in Flavobacterium pallidum.
